L-valine biosynthesis in Faunimonas pinastri

Class: Amino-acid biosynthesis. Proteins placed by automatic annotation (unreviewed entries).

Sub-pathway: L-valine from pyruvate
Step 1 of 4: acetolactate synthase (EC 2.2.1.6). Genes: SAMN05216548_104148 (A0A1H9FL66), SAMN05216548_104150 (A0A1H9FLG2)
  2 pyruvate + H(+) = (2S)-2-acetolactate + CO2 [RHEA:25249]
Step 2 of 4: ketol-acid reductoisomerase (NADP(+)) (EC 1.1.1.86); ketol-acid reductoisomerase [NAD(P)(+)] (EC 1.1.1.383). Genes: ilvC (SAMN05216548_104134, A0A1H9FKF0)
  (2R)-2,3-dihydroxy-3-methylbutanoate + NADP(+) = (2S)-2-acetolactate + NADPH + H(+) [RHEA:22068]
  (2R,3R)-2,3-dihydroxy-3-methylpentanoate + NADP(+) = (S)-2-ethyl-2-hydroxy-3-oxobutanoate + NADPH + H(+) [RHEA:13493]
Step 3 of 4: dihydroxy-acid dehydratase (EC 4.2.1.9). Genes: ilvD (SAMN05216548_11664, A0A1H9NN32)
  (2R,3R)-2,3-dihydroxy-3-methylpentanoate = (S)-3-methyl-2-oxopentanoate + H2O [RHEA:27694]
  (2R)-2,3-dihydroxy-3-methylbutanoate = 3-methyl-2-oxobutanoate + H2O [RHEA:24809]
Step 4 of 4: branched-chain-amino-acid transaminase (EC 2.6.1.42). Genes: ilvE (SAMN05216548_101521, A0A1H9ATY8)
  L-leucine + 2-oxoglutarate = 4-methyl-2-oxopentanoate + L-glutamate [RHEA:18321]
  L-valine + 2-oxoglutarate = 3-methyl-2-oxobutanoate + L-glutamate [RHEA:24813]
  L-isoleucine + 2-oxoglutarate = (S)-3-methyl-2-oxopentanoate + L-glutamate [RHEA:24801]
